Vesicle trafficking > post-Golgi trafficking > vesicle tethering > RAB-GTPase activities > F-class RAB GTPase
Trifolium pratense, MapMan bin assignment (PLAZA 5.0)

Identifier: 22.3.4.1.6
Parent bin: Vesicle trafficking > post-Golgi trafficking > vesicle tethering > RAB-GTPase activities

Genes assigned to this bin (3):
- TPR.G10298
- TPR.G37213
- TPR.G5318
